Polypeptide chain elongation in Thermocrinis ruber

Class: Protein biosynthesis. Proteins placed by automatic annotation (unreviewed entries).

Other members. Genes: efp (THERU_07950, W0DHB1)
